Organism: Paludibacterium purpuratum. Proteins placed by automatic annotation (unreviewed entries).

Sub-pathway: 5-aminolevulinate from L-glutamyl-tRNA(Glu)
Step 1 of 2: glutamyl-tRNA reductase (EC 1.2.1.70). Genes: hemA (DFP86_11617, A0A4R7B043)
  (S)-4-amino-5-oxopentanoate + tRNA(Glu) + NADP(+) = L-glutamyl-tRNA(Glu) + NADPH + H(+) [RHEA:12344]
Step 2 of 2: glutamate-1-semialdehyde 2,1-aminomutase (EC 5.4.3.8). Genes: hemL (DFP86_11639, A0A4R7B0A2)
  (S)-4-amino-5-oxopentanoate = 5-aminolevulinate [RHEA:14265]

Sub-pathway: coproporphyrinogen-III from 5-aminolevulinate
Step 1 of 4: porphobilinogen synthase (EC 4.2.1.24). Genes: DFP86_11378 (A0A4R7B1T1)
  2 5-aminolevulinate = porphobilinogen + 2 H2O + H(+) [RHEA:24064]
Step 2 of 4: hydroxymethylbilane synthase (EC 2.5.1.61). Genes: hemC (DFP86_11190, A0A4V3DUQ4)
  4 porphobilinogen + H2O = hydroxymethylbilane + 4 NH4(+) [RHEA:13185]
Step 3 of 4: uroporphyrinogen-III synthase (EC 4.2.1.75). Genes: DFP86_11189 (A0A4R7B0Q2)
  hydroxymethylbilane = uroporphyrinogen III + H2O [RHEA:18965]
Step 4 of 4: uroporphyrinogen decarboxylase (EC 4.1.1.37). Genes: hemE (DFP86_1138, A0A4R7B1M3)
  uroporphyrinogen III + 4 H(+) = coproporphyrinogen III + 4 CO2 [RHEA:19865]

Sub-pathway: protoporphyrinogen-IX from coproporphyrinogen-III (AdoMet route)
Step 1 of 1: coproporphyrinogen dehydrogenase (EC 1.3.98.3). Genes: DFP86_10821 (A0A4R7B5K3)
  coproporphyrinogen III + 2 S-adenosyl-L-methionine = protoporphyrinogen IX + 2 5'-deoxyadenosine + 2 L-methionine + 2 CO2 [RHEA:15425]

Sub-pathway: protoporphyrinogen-IX from coproporphyrinogen-III (O2 route)
Step 1 of 1: coproporphyrinogen oxidase (EC 1.3.3.3). Genes: hemF (DFP86_104219, A0A4V3DVF2)
  coproporphyrinogen III + O2 + 2 H(+) = protoporphyrinogen IX + 2 CO2 + 2 H2O [RHEA:18257]

Sub-pathway: protoporphyrin-IX from protoporphyrinogen-IX
Step 1 of 1. Genes: DFP86_11641 (A0A4V3DUE2)
  protoporphyrinogen IX + 3 A = protoporphyrin IX + 3 AH2 [RHEA:62000]
Step 1 of 1: protoporphyrinogen IX dehydrogenase (quinone) (EC 1.3.5.3). Genes: hemG (DFP86_109162, A0A4R7B563)
  protoporphyrinogen IX + 3 a ubiquinone = protoporphyrin IX + 3 a ubiquinol [RHEA:63936]
  protoporphyrinogen IX + 3 a quinone = protoporphyrin IX + 3 a quinol [RHEA:65032]
  protoporphyrinogen IX + 3 a menaquinone = protoporphyrin IX + 3 a menaquinol [RHEA:27409]

Pathway: protoporphyrin-IX biosynthesis (porphyrin-containing compound metabolism) in Paludibacterium purpuratum.
